Folate metabolism in Proteus vulgaris NCTC13145
Subsystem of AGORA2 Proteus vulgaris NCTC13145, a genome-scale metabolic model of Proteus vulgaris NCTC13145, version 2.01. It holds 23 reactions and 21 genes.
Reactions are grouped by the subsystem they have in other AGORA2 strains.

reaction | equation | compartment | EC | gene rule | PMID
ADCS: 4-amino-4-deoxychorismate synthase | chorismate + L-glutamine => 4-amino-4-deoxychorismate + L-glutamate | cytoplasm | 2.6.1.85 | Proteus_vulgaris_NCTC13145__.RAST.CDS.1426 or Proteus_vulgaris_NCTC13145__.RAST.CDS.3910 or Proteus_vulgaris_NCTC13145__.RAST.CDS.3352 or Proteus_vulgaris_NCTC13145__.RAST.CDS.3353 | -
ADCL: 4-aminobenzoate synthase | 4-amino-4-deoxychorismate => 4-Aminobenzoate + H+ + Pyruvate | cytoplasm | 4.1.3.38 | Proteus_vulgaris_NCTC13145__.RAST.CDS.133 | -
DHPS: dihydropteroate synthase | 2-Amino-4-hydroxy-6-hydroxymethyl-7,8-dihydropteridine + 4-Aminobenzoate => Dihydropteroate + H2O | cytoplasm | 2.5.1.15 | Proteus_vulgaris_NCTC13145__.RAST.CDS.2060 | -
DHFS: dihydrofolate synthase | ATP + Dihydropteroate + L-glutamate => ADP + 7,8-Dihydrofolate + H+ + phosphate | cytoplasm | 6.3.2.12 | Proteus_vulgaris_NCTC13145__.RAST.CDS.3069 and Proteus_vulgaris_NCTC13145__.RAST.CDS.3069 | -
DHFOR2: dihydrofolate reductase | 7,8-Dihydrofolate + NADP+ <=> Folate + NADPH | cytoplasm | 1.5.1.3 | Proteus_vulgaris_NCTC13145__.RAST.CDS.1048 | -
DHFR: Dihydrofolate Reductase | 7,8-Dihydrofolate + H+ + NADPH <=> NADP+ + 5,6,7,8-Tetrahydrofolate | cytoplasm | 1.5.1.3 | Proteus_vulgaris_NCTC13145__.RAST.CDS.1048 | -
FPGS_tm: TetrahydrofolateL-glutamate gamma-ligase (ADP-forming) | ATP + L-glutamate + 5,6,7,8-Tetrahydrofolate => ADP + H+ + phosphate + Tetrahydrofolyl-[Glu](2) | cytoplasm | 6.3.2.17 | Proteus_vulgaris_NCTC13145__.RAST.CDS.3069 and Proteus_vulgaris_NCTC13145__.RAST.CDS.3069 | -
FTHFL: Formate-Tetrahydrofolate Ligase | ATP + Formate + 5,6,7,8-Tetrahydrofolate => 10-Formyltetrahydrofolate + ADP + phosphate | cytoplasm | 6.3.2.17 | Proteus_vulgaris_NCTC13145__.RAST.CDS.386 | -
FPGS7: Folylpolyglutamate Synthetase (10Fthf) | 10-Formyltetrahydrofolate + ATP + 4 L-glutamate => 10-formyltetrahydrofolate-[Glu](5) + ADP + 3 H2O + H+ + phosphate | cytoplasm | 6.3.2.17 | Proteus_vulgaris_NCTC13145__.RAST.CDS.3069 and Proteus_vulgaris_NCTC13145__.RAST.CDS.3069 | -
FTHFD: formyltetrahydrofolate deformylase | 10-Formyltetrahydrofolate + H2O => Formate + H+ + 5,6,7,8-Tetrahydrofolate | cytoplasm | 3.5.1.10 | Proteus_vulgaris_NCTC13145__.RAST.CDS.3520 | -
MTHFC: Methenyltetrahydrofolate Cyclohydrolase | H2O + 5,10-Methenyltetrahydrofolate <=> 10-Formyltetrahydrofolate + H+ | cytoplasm | 3.5.4.9 | Proteus_vulgaris_NCTC13145__.RAST.CDS.386 or (Proteus_vulgaris_NCTC13145__.RAST.CDS.835 and Proteus_vulgaris_NCTC13145__.RAST.CDS.835) | -
FOLD3: dihydropteroate synthase | 2-Amino-4-hydroxy-6-hydroxymethyl-7,8-dihydropteridine diphosphate + 4-Aminobenzoate => Dihydropteroate + Diphosphate | cytoplasm | 2.5.1.15 | Proteus_vulgaris_NCTC13145__.RAST.CDS.2060 | -
AKP1: alkaline phosphatase (Dihydroneopterin) | 7,8-dihydroneopterin 3-triphosphate(4-) + 3 H2O => Dihydroneopterin + 2 H+ + 3 phosphate | cytoplasm | 3.1.3.1 | Proteus_vulgaris_NCTC13145__.RAST.CDS.1169 or Proteus_vulgaris_NCTC13145__.RAST.CDS.2769 or Proteus_vulgaris_NCTC13145__.RAST.CDS.2454 | -
DHNPA: dihydroneopterin aldolase | Dihydroneopterin => 2-Amino-4-hydroxy-6-hydroxymethyl-7,8-dihydropteridine + glycolaldehyde | cytoplasm | 4.1.2.25 | Proteus_vulgaris_NCTC13145__.RAST.CDS.1081 | -
HPPK: 2-amino-4-hydroxy-6-hydroxymethyldihydropteridine diphosphokinase | 2-Amino-4-hydroxy-6-hydroxymethyl-7,8-dihydropteridine + ATP => 2-Amino-4-hydroxy-6-hydroxymethyl-7,8-dihydropteridine diphosphate + AMP + H+ | cytoplasm | 2.7.6.3 | Proteus_vulgaris_NCTC13145__.RAST.CDS.2681 | -
DAPMDH: Meso-diaminopimelate D-dehydrogenase | meso-2,6-Diaminoheptanedioate + H2O + NADP+ <=> H+ + L-2-Amino-6-oxopimelate + NADPH + Ammonium | cytoplasm | 1.4.1.16 | Proteus_vulgaris_NCTC13145__.RAST.CDS.2620 or Proteus_vulgaris_NCTC13145__.RAST.CDS.2621 | -
FTHFCL: 5-Formethyltetrahydrofolate Cyclo-Ligase | 5-formyltetrahydrofolate(2-) + ATP => ADP + 5,10-Methenyltetrahydrofolate + phosphate | cytoplasm | 6.3.3.2 | Proteus_vulgaris_NCTC13145__.RAST.CDS.669 | -
MTHFD: Methylenetetrahydrofolate Dehydrogenase (NADP) | 5,10-Methylenetetrahydrofolate + NADP+ <=> 5,10-Methenyltetrahydrofolate + NADPH | cytoplasm | 1.5.1.5 | Proteus_vulgaris_NCTC13145__.RAST.CDS.835 and Proteus_vulgaris_NCTC13145__.RAST.CDS.835 | -
METFR: methylenetetrahydrofolate reductase NADPH2 | 5-Methyltetrahydrofolate + NADP+ <=> 2 H+ + 5,10-Methylenetetrahydrofolate + NADPH | cytoplasm | 1.5.1.20 | Proteus_vulgaris_NCTC13145__.RAST.CDS.1532 | -
r0120: GTP 7, 8-8, 9-Dihydrolase | GTP + H2O => Formamidopyrimidine nucleoside triphosphate | cytoplasm | 3.5.4.16 | Proteus_vulgaris_NCTC13145__.RAST.CDS.418 | -
r0775: Formamidopyrimidine Nucleoside Triphosphate 7, 8-8, 9-Dihydrolase | Formamidopyrimidine nucleoside triphosphate + H2O => 2,5-Diaminopyrimidine nucleoside triphosphate + Formate + H+ | cytoplasm | 3.5.4.16 | Proteus_vulgaris_NCTC13145__.RAST.CDS.418 | -
r0777: GTP 7, 8-8, 9-Dihydrolase | 2,5-Diaminopyrimidine nucleoside triphosphate => 2,5-Diamino-6-(5-triphosphoryl-3,4-trihydroxy-2-oxopentyl)- amino-4-oxopyrimidine | cytoplasm | 3.5.4.16 | Proteus_vulgaris_NCTC13145__.RAST.CDS.418 | -
r0708: 2-Amino-4-Hydroxy-6- (Erythro-1, 2, 3-Trihydroxypropyl) Dihydropteridine Triphosphate 7, 8-8, 9-Dihydrolase | 7,8-dihydroneopterin 3-triphosphate(4-) + H2O => 2,5-Diamino-6-(5-triphosphoryl-3,4-trihydroxy-2-oxopentyl)- amino-4-oxopyrimidine | cytoplasm | 3.5.4.16 | Proteus_vulgaris_NCTC13145__.RAST.CDS.418 | -